A KEGG organism pathway
Organism: Falco peregrinus (peregrine falcon) (Eukaryotes > Animals > Birds > Falconiformes)
The steps and any description are KEGG's general ones. This genome's genes are matched to them by orthology.

Reactions
  D-Glucose => D-Glucose 6-phosphate. ATP + D-Glucose <=> ADP + D-Glucose 6-phosphate (R00299, EC 2.7.1.1, 2.7.1.2). Catalysed by hexokinase: HK3 (101917382), HK1 (101918504), HKDC1 (101918678), HK2 (101919932); glucokinase: GCK (101920472).

Name of this pathway: Neomycin, kanamycin and gentamicin biosynthesis - Falco peregrinus (peregrine falcon)
KEGG pathway fpg00524
Class: Metabolism > Biosynthesis of other secondary metabolites
